Gut microbiome atlas model msp_0465: genome-scale metabolic model of unclassified Opitutae (metagenomic species pangenome msp_0465)
An automatically built model of a metagenomic species pangenome from the Human Gut Microbiome Atlas. It has no gene rules.

The model has 1654 reactions, 1568 metabolites and 0 genes. Metabolites by compartment: cytosol 1417, boundary 147, extracellular 3, extracellularC 1.
The model file names no subsystems; reactions are grouped by the subsystem or pathway that their identifiers have in BiGG, VMH, KEGG or MetaCyc, so a group may be only a fragment of its pathway.

Subsystems (reactions, genes):
- Reactions with no subsystem: 508, 0
- Transport: 159, 0
- Exchange and demand reactions: 138, 0
- Purine metabolism: 67, 0
- Fatty acid biosynthesis: 39, 0
- Pyrimidine metabolism: 37, 0
- Amino sugar and nucleotide sugar metabolism: 25, 0
- Glycine, serine and threonine metabolism: 22, 0
- Cysteine and methionine metabolism: 21, 0
- Arginine and proline metabolism: 21, 0
- Pentose phosphate pathway: 21, 0
- Phenylalanine, tyrosine and tryptophan biosynthesis: 20, 0
- Porphyrin and chlorophyll metabolism: 19, 0
- Glycolysis / Gluconeogenesis: 17, 0
- Aminoacyl-tRNA biosynthesis: 17, 0
- Nicotinate and nicotinamide metabolism: 16, 0
- Terpenoid backbone biosynthesis: 16, 0
- Starch and sucrose metabolism: 15, 0
- Glutathione metabolism: 15, 0
- Pentose and glucuronate interconversions: 15, 0
- Ubiquinone and other terpenoid-quinone biosynthesis: 15, 0
- Lipopolysaccharide biosynthesis: 15, 0
- Drug metabolism - other enzymes: 15, 0
- Alanine, aspartate and glutamate metabolism: 14, 0
- Galactose metabolism: 14, 0
- One carbon pool by folate: 14, 0
- Pantothenate and CoA biosynthesis: 13, 0
- Pyruvate metabolism: 13, 0
- Folate biosynthesis: 13, 0
- Lysine biosynthesis: 13, 0
- Glycerophospholipid metabolism: 12, 0
- Fructose and mannose metabolism: 12, 0
- Valine, leucine and isoleucine biosynthesis: 12, 0
- Histidine metabolism: 12, 0
- Citrate cycle (TCA cycle): 11, 0
- Glyoxylate and dicarboxylate metabolism: 11, 0
- Riboflavin metabolism: 10, 0
- Vitamin B6 metabolism: 10, 0
- Thiamine metabolism: 9, 0
- Benzoate degradation: 8, 0
- Propanoate metabolism: 8, 0
- Peptidoglycan biosynthesis: 8, 0
- Glycerolipid metabolism: 8, 0
- Fatty acid elongation: 7, 0
- Streptomycin biosynthesis: 6, 0
- Valine, leucine and isoleucine degradation: 6, 0
- Sphingolipid metabolism: 6, 0
- Ascorbate and aldarate metabolism: 6, 0
- Nitrogen metabolism: 5, 0
- Methane metabolism: 5, 0
- Taurine and hypotaurine metabolism: 5, 0
- Sulfur metabolism: 5, 0
- Biotin metabolism: 5, 0
- Butanoate metabolism: 5, 0
- Phenylalanine metabolism: 4, 0
- Tryptophan metabolism: 4, 0
- Inositol phosphate metabolism: 4, 0
- D-Glutamine and D-glutamate metabolism: 3, 0
- Lysine degradation: 3, 0
- Phosphonate and phosphinate metabolism: 3, 0
- Carotenoid biosynthesis: 3, 0
- Tyrosine metabolism: 3, 0
- Phenylpropanoid biosynthesis: 3, 0
- D-Alanine metabolism: 2, 0
- beta-Alanine metabolism: 2, 0
- Steroid biosynthesis: 2, 0
- Carbon fixation in photosynthetic organisms: 2, 0
- Aminobenzoate degradation: 2, 0
- L-idonate degradation: 2, 0
- Cyanoamino acid metabolism: 2, 0
- Penicillin and cephalosporin biosynthesis: 2, 0
- enterobacterial common antigen biosynthesis: 2, 0
- Chlorocyclohexane and chlorobenzene degradation: 2, 0
- adenosylcobalamin biosynthesis II (aerobic): 2, 0
- Sesquiterpenoid and triterpenoid biosynthesis: 2, 0
- superpathway of fatty acid biosynthesis II (plant): 2, 0
- (aminomethyl)phosphonate degradation: 1, 0
- pyruvate fermentation to acetate and lactate I: 1, 0
- superoxide radicals degradation: 1, 0
- superpathway of chorismate metabolism: 1, 0
- S-methyl-5-thio-alpha-D-ribose 1-phosphate degradation II: 1, 0
- pentose phosphate pathway (oxidative branch) I: 1, 0
- sorbitol biosynthesis II: 1, 0
- beta-alanine biosynthesis II: 1, 0
- glycerol degradation V: 1, 0
- choline-O-sulfate degradation: 1, 0
- superpathway of (Kdo)2-lipid A biosynthesis: 1, 0
- succinoglycan biosynthesis: 1, 0
- D-arabinose degradation II: 1, 0
- sedoheptulose bisphosphate bypass: 1, 0
- Synthesis and degradation of ketone bodies: 1, 0
- L-lysine biosynthesis I: 1, 0
- C5-Branched dibasic acid metabolism: 1, 0
- superpathway of seleno-compound metabolism: 1, 0
- Caprolactam degradation: 1, 0
- catechol degradation to beta-ketoadipate: 1, 0
- Steroid hormone biosynthesis: 1, 0
- D-Arginine and D-ornithine metabolism: 1, 0
- lactose degradation II: 1, 0
- Polycyclic aromatic hydrocarbon degradation: 1, 0
- Toluene degradation: 1, 0
- Butirosin and neomycin biosynthesis: 1, 0
- superpathway of ergosterol biosynthesis I: 1, 0
- Biosynthesis of ansamycins: 1, 0
- Tropane, piperidine and pyridine alkaloid biosynthesis: 1, 0
- Bisphenol degradation: 1, 0
- Metabolism of xenobiotics by cytochrome P450: 1, 0
- colanic acid building blocks biosynthesis: 1, 0
- kojibiose degradation: 1, 0
- long-chain fatty acid activation: 1, 0
- hydrogen oxidation II (aerobic, NAD): 1, 0
- N-Glycan biosynthesis: 1, 0
- S-adenosyl-L-methionine cycle I: 1, 0
- Fatty Acid Degradation: 1, 0
- Ether lipid metabolism: 1, 0
- Glycosphingolipid biosynthesis - ganglio series: 1, 0
- hydrogen oxidation III (anaerobic, NADP): 1, 0
- UREA CYCLE: 1, 0
- vancomycin resistance I: 1, 0
- polymyxin resistance: 1, 0
- Biosynthesis of unsaturated fatty acids: 1, 0
- Fluorobenzoate degradation: 1, 0
- heptadecane biosynthesis: 1, 0
- 9-decynoate biosynthesis: 1, 0
- superpathway of cytosolic glycolysis (plants), pyruvate dehydrogenase and TCA cycle: 1, 0
- superpathway of branched chain amino acid biosynthesis: 1, 0
- superpathway of phospholipid biosynthesis I (bacteria): 1, 0
- Flavone and flavonol biosynthesis: 1, 0
- Selenocompound metabolism: 1, 0
- Drug metabolism - cytochrome P450: 1, 0
- sulfide oxidation III (persulfide dioxygenase): 1, 0
- ketogluconate metabolism: 1, 0
- Polyketide sugar unit biosynthesis: 1, 0
- ATP biosynthesis: 1, 0
- L-leucine degradation I: 1, 0

Biomass reaction Biomass_Bacteria: 54.613 H2O + 59.98 ATP + 0.001787 NAD + 4.5e-05 NADH + 0.000335 NADPH + 0.000112 NADP + 0.000168 CoA + 0.01128 NH3 + 0.000223 FAD + 0.000223 Pyridoxal phosphate + 0.000223 S-Adenosyl-L-methionine + 0.000279 Acetyl-CoA + 0.2557 L-Glutamate + 0.000223 Heme + 0.003008 Mn2+ + 0.5953 Glycine + 0.003008 Zn2+ + 0.4991 L-Alanine + 0.2091 GTP + 0.3334 L-Lysine + 0.2342 L-Aspartate + 0.000223 GSH + 0.00376 Sulfate + 0.2874 L-Arginine + 0.1298 CTP + 0.2557 L-Glutamine + 0.2097 L-Serine + 0.000223 TPP + 0.003008 Cu2+ + 0.1493 L-Methionine + 0.1401 UTP + 0.004512 Ca2+ + 0.05523 L-Tryptophan + 0.18 L-Phenylalanine + 0.134 L-Tyrosine + 3.1e-05 Malonyl-CoA + 9.8e-05 Succinyl-CoA + 0.08899 L-Cysteine + 0.000223 Tetrahydrofolate + 0.004512 Cl- + 0.4378 L-Leucine + 0.02481 dATP + 0.03327 Putrescine + 0.0921 L-Histidine + 0.000223 5-10-Methylenetetrahydrofolate + 0.2148 L-Proline + 0.2342 L-Asparagine + 0.003008 Co2+ + 0.4119 L-Valine + 0.2465 L-Threonine + 0.000223 10-Formyltetrahydrofolate + 0.000223 Chorismate + 0.000223 Riboflavin + 0.02561 dGTP + 0.007519 Mg + 0.006744 Spermidine + 0.2823 L-Isoleucine + 0.000223 5-Methyltetrahydrofolate + 0.02561 dCTP + 0.02481 TTP + 0.000223 Siroheme + 5.5e-05 Bactoprenyl diphosphate + 0.006767 Fe2+ + 0.006767 fe3 + 0.001345 two linked disacharide tripeptide murein units (uncrosslinked, middle of chain) + 0.000605 two disacharide linked murein units, tripeptide crosslinked tetrapeptide (A2pm->D-ala) (middle of chain) + 0.005381 two linked disacharide tetrapeptide murein units (uncrosslinked, middle of chain) + 0.005448 two disacharide linked murein units, tetrapeptide corsslinked tetrapeptide (A2pm->D-ala) (middle of chain) + 0.000673 three disacharide linked murein units (tetrapeptide crosslinked tetrapeptide (A2pm->D-ala) & tetrapeptide corsslinked tetrapeptide (A2pm->D-ala)) (middle of chain) => 59.81 ADP + 58.8062 Phosphate + 0.7498 PPi + 59.81 H+ + Biomass